Organism: Trema andersonii. Proteins placed by automatic annotation (unreviewed entries).

Sub-pathway: pyruvate from L-alanine
Step 1 of 1: alanine--glyoxylate transaminase (EC 2.6.1.44); glycine transaminase (EC 2.6.1.4). Genes: PanWU01x14_263690 (A0A2P5B7V6)
  glyoxylate + L-alanine = glycine + pyruvate [RHEA:24248]
  glycine + 2-oxoglutarate = glyoxylate + L-glutamate [RHEA:14089]

Not placed at a step:
Other members. Genes: PanWU01x14_133820 (A0A2P5CPZ1)

Pathway: L-alanine degradation via transaminase pathway (amino-acid degradation) in Trema andersonii.
